Organism: Mus musculus (translated from human by orthology)

Regulation collected from pathway and interaction resources:
1. Srebf1 (Sterol regulatory element-binding protein 1) induces transcription of [this gene product] [ENCODE-proximal, ExTRI, JASPAR, NTNU.Curated, ReMap, TFactS, TRRUST, DoRothEA confidence A; PMID 11008488, 11111077, 18413311, 9575211, 9748295]
2. Srebf2 (Sterol regulatory element-binding protein 2) induces transcription of [this gene product] [ARACNe-GTEx, ENCODE-proximal, ExTRI, NTNU.Curated, TFactS, TRRUST, DoRothEA confidence A; PMID 11008488, 11111077, 18413311, 9575211]
3. E2f4 (Transcription factor E2F4) induces transcription of [this gene product] [DoRothEA-A, HTRIdb, PAZAR, RegNetwork, TRED, DoRothEA confidence A; PMID 17531812]
4. Binding partners, no direction known: Anxa5 [HPRD, SPIKE; PMID 16169070]; Arl6ip1 [HPRD, SPIKE; PMID 16169070]; Ruvbl2 [HPRD, SPIKE; PMID 16169070]; Tmem43 [HPRD, SPIKE; PMID 16169070]

Target: Fdft1
Identifier: P53798
Protein name: Squalene synthase